# RNA biosynthesis > transcriptional regulation > transcriptional repression > transcriptional repressor (NF-X1)

Organism: Lotus japonicus
Source: MapMan bin assignment (MapMan store resource 543)

Genes assigned to this bin (3):
- lotjagi2g1v0192800
- lotjagi4g1v0465300
- lotjagi6g1v0075600

Identifier: 15.5.51.5
Parent bin: RNA biosynthesis > transcriptional regulation > transcriptional repression
